Protein lipoylation via endogenous pathway in Drosophila melanogaster

Class: Protein modification. Proteins placed by automatic annotation (unreviewed entries).

Sub-pathway: protein N(6)-(lipoyl)lysine from octanoyl-[acyl-carrier-protein]
Step 1 of 2: lipoyl(octanoyl) transferase (EC 2.3.1.181). Genes: Lipt2 (CG9804, A0A126GUP4)
  octanoyl-[ACP] + L-lysyl-[protein] = N(6)-octanoyl-L-lysyl-[protein] + holo-[ACP] + H(+) [RHEA:17665]
